HNRNPL: predicted functional interactions
Reactome functional interaction network. Organism: Homo sapiens.

HNRNPL has a predicted functional interaction (classifier score) with ADAR (0.88), APEX1 (0.91), ATXN1 (0.91), BRMS1 (0.91), CBX3 (0.92), CCAR2 (0.88), CHD4 (0.88), CSE1L (0.89), DDX17 (0.91), DDX39A (0.97), EED (0.91), GEMIN5 (0.91), HNRNPAB (0.89), HNRNPDL (0.94), HNRNPH3 (0.89), HNRNPLL (0.88), IFI16 (0.88), ILF2 (0.88), ILF3 (0.96), KHDRBS1 (0.94), LARP7 (0.93), MBNL1 (0.89), NCOR2 (0.89), NONO (0.89), PABPC1 (0.95), PARP1 (0.91), POTEF (0.91), PRPF38B (0.91), PSPC1 (0.92), PTBP2 (0.91), QKI (0.88), RALY (0.93), RBBP4 (0.89), RBM10 (0.89), RBM4 (0.96), RBM6 (0.91), RBMS2 (0.93), RPUSD4 (0.91), SCAF11 (0.94), SFPQ (0.96), SRSF8 (0.89), SUGP2 (0.91), SYNCRIP (0.95), TARDBP (0.93), THRAP3 (0.90), TRA2B (0.92), TRIM28 (0.93), TSEN15 (0.91), TSEN2 (0.91), XRCC5 (0.92), YWHAQ (0.92), ZCCHC8 (0.91), ZNF326 (0.88).